Organism: Micromonas commoda
Source: MapMan bin assignment (PLAZA 5.0)

Genes assigned to this bin (1):
- MCO09G561

MapMan bin: Cell cycle organisation > mitosis and meiosis > chromosome segregation > kinetochore proteins > NDC80 outer kinetochore complex > component SPC25
Identifier: 13.3.2.3.2.3
Parent bin: Cell cycle organisation > mitosis and meiosis > chromosome segregation > kinetochore proteins > NDC80 outer kinetochore complex
